Pathway: Riboflavin metabolism - Mesoflavibacter sp. HG96
KEGG pathway mesq00740
Organism: Mesoflavibacter sp. HG96 (Prokaryotes > Bacteria > Bacteroidota > Mesoflavibacter)
Genes are placed on KEGG's reference pathway by orthology. The organism may not use every step.
Only part of this genome's gene assignments is listed here.
Class: Metabolism > Metabolism of cofactors and vitamins

Riboflavin biosynthesis, plants and bacteria, GTP => riboflavin/FMN/FAD (module M00125, partly present):
1. GTP => 2,5-Diamino-6-(5-phospho-D-ribosylamino)pyrimidin-4(3H)-one. GTP + 4 H2O <=> Formate + 2,5-Diamino-6-(5-phospho-D-ribosylamino)pyrimidin-4(3H)-one + 2 Orthophosphate (R00425, EC 3.5.4.25). Catalysed by 3,4-dihydroxy 2-butanone 4-phosphate synthase / GTP cyclohydrolase II: C7H62_2664.
2. 2,5-Diamino-6-(5-phospho-D-ribosylamino)pyrimidin-4(3H)-one => 5-Amino-6-(5'-phosphoribosylamino)uracil. 2,5-Diamino-6-(5-phospho-D-ribosylamino)pyrimidin-4(3H)-one + H2O <=> 5-Amino-6-(5'-phosphoribosylamino)uracil + Ammonia (R03459, EC 3.5.4.26). Catalysed by diaminohydroxyphosphoribosylaminopyrimidine deaminase / 5-amino-6-(5-phosphoribosylamino)uracil reductase: C7H62_2726.
3. 5-Amino-6-(5'-phosphoribosylamino)uracil => 5-Amino-6-(5'-phospho-D-ribitylamino)uracil. 5-Amino-6-(5'-phospho-D-ribitylamino)uracil + NADP+ <=> 5-Amino-6-(5'-phosphoribosylamino)uracil + NADPH + H+ (R03458, EC 1.1.1.193). Catalysed by diaminohydroxyphosphoribosylaminopyrimidine deaminase / 5-amino-6-(5-phosphoribosylamino)uracil reductase: C7H62_2726.
4. 5-Amino-6-(5'-phospho-D-ribitylamino)uracil => 5-Amino-6-(1-D-ribitylamino)uracil. Reaction R07280.
5. New starting compound: D-Ribulose 5-phosphate => L-3,4-Dihydroxybutan-2-one 4-phosphate. D-Ribulose 5-phosphate <=> L-3,4-Dihydroxybutan-2-one 4-phosphate + Formate (R07281, EC 4.1.99.12). Catalysed by 3,4-dihydroxy 2-butanone 4-phosphate synthase / GTP cyclohydrolase II: C7H62_2664.
6. 5-Amino-6-(1-D-ribitylamino)uracil + L-3,4-Dihydroxybutan-2-one 4-phosphate => 6,7-Dimethyl-8-(D-ribityl)lumazine. 5-Amino-6-(1-D-ribitylamino)uracil + L-3,4-Dihydroxybutan-2-one 4-phosphate <=> 6,7-Dimethyl-8-(D-ribityl)lumazine + 2 H2O + Orthophosphate (R04457, EC 2.5.1.78). Catalysed by 6,7-dimethyl-8-ribityllumazine synthase: C7H62_0225.
7. 6,7-Dimethyl-8-(D-ribityl)lumazine => Riboflavin. 2 6,7-Dimethyl-8-(D-ribityl)lumazine <=> Riboflavin + 5-Amino-6-(1-D-ribitylamino)uracil (R00066, EC 2.5.1.9). Catalysed by riboflavin synthase: C7H62_1131.
8. Riboflavin => FMN. ATP + Riboflavin <=> ADP + FMN (R00549, EC 2.7.1.26). Catalysed by riboflavin kinase / FMN adenylyltransferase: C7H62_1344.
9. FMN => FAD. ATP + FMN <=> Diphosphate + FAD (R00161, EC 2.7.7.2). Catalysed by riboflavin kinase / FMN adenylyltransferase: C7H62_1344.
